Selenocysteinyl-tRNA(Sec) biosynthesis in Micromonospora palomenae

Class: Aminoacyl-tRNA biosynthesis. Proteins placed by automatic annotation (unreviewed entries).

Sub-pathway: selenocysteinyl-tRNA(Sec) from L-seryl-tRNA(Sec) (bacterial route)
Step 1 of 1: L-seryl-tRNA(Sec) selenium transferase (EC 2.9.1.1). Genes: selA (FHX75_11987, A0A561WVD9)
  L-seryl-tRNA(Sec) + selenophosphate + H(+) = L-selenocysteinyl-tRNA(Sec) + phosphate [RHEA:22728]
